Carotenoid biosynthesis - Wenyingzhuangia fucanilytica
KEGG pathway wfu00906
Organism: Wenyingzhuangia fucanilytica (Prokaryotes > Bacteria > Bacteroidota > Wenyingzhuangia)
Projected from a reference pathway through KEGG orthologs, so not all of it need apply to this organism.
Class: Metabolism > Metabolism of terpenoids and polyketides

## Lycopene biosynthesis, geranylgeranyl-PP => lycopene (module M00097, complete in this genome)
Step 1: Geranylgeranyl diphosphate => Prephytoene diphosphate. 2 Geranylgeranyl diphosphate <=> Diphosphate + Prephytoene diphosphate (R02065, EC 2.5.1.32). Catalysed by 15-cis-phytoene synthase: AXE80_09100.
Step 2: Prephytoene diphosphate => 15-cis-Phytoene. Prephytoene diphosphate <=> Diphosphate + 15-cis-Phytoene (R04218, EC 2.5.1.32). Catalysed by 15-cis-phytoene synthase: AXE80_09100.
Step 3: 15-cis-Phytoene => 15,9'-dicis-Phytofluene. Reaction R09653. No gene is listed for this step.
Step 4: 15,9'-dicis-Phytofluene => 9,15,9'-tricis-zeta-Carotene. Reaction R09654. No gene is listed for this step.
Step 5: 9,15,9'-tricis-zeta-Carotene => 9,9'-dicis-zeta-Carotene. Reaction R09655. No gene is listed for this step.
Step 6: 9,9'-dicis-zeta-Carotene => 7,9,9'-tricis-Neurosporene. Reaction R09656. No gene is listed for this step.
Step 7: 7,9,9'-tricis-Neurosporene => 7,9,7',9'-tetracis-Lycopene. Reaction R09658. No gene is listed for this step.
Step 8: 7,9,7',9'-tetracis-Lycopene => Lycopene. Reaction R07512. No gene is listed for this step.
Step 9: From the product of step 2: 15-cis-Phytoene => all-trans-Phytofluene. 15-cis-Phytoene + Acceptor <=> all-trans-Phytofluene + Reduced acceptor (R09692, EC 1.3.99.28, 1.3.99.29, 1.3.99.31). Catalysed by phytoene desaturase: AXE80_09095.
Step 10: all-trans-Phytofluene => all-trans-zeta-Carotene. all-trans-Phytofluene + Acceptor <=> all-trans-zeta-Carotene + Reduced acceptor (R04787, EC 1.3.99.28, 1.3.99.29, 1.3.99.31). Catalysed by phytoene desaturase: AXE80_09095.
Step 11: all-trans-zeta-Carotene => all-trans-Neurosporene. all-trans-zeta-Carotene + Reduced acceptor + Oxygen <=> all-trans-Neurosporene + 2 H2O + Acceptor (R04798, EC 1.3.99.26, 1.3.99.28, 1.3.99.31). Catalysed by phytoene desaturase: AXE80_09095.
Step 12: all-trans-Neurosporene => Lycopene. all-trans-Neurosporene + Reduced acceptor + Oxygen <=> Lycopene + Acceptor + 2 H2O (R04800, EC 1.3.99.26, 1.3.99.31). Catalysed by phytoene desaturase: AXE80_09095.

## Zeaxanthin biosynthesis, lycopene => beta-carotene => zeaxanthin (module M01045, partly present)
Step 1: Lycopene => gamma-Carotene. Reaction R05341. No gene is listed for this step.
Step 2: gamma-Carotene => beta-Carotene. Reaction R03824. No gene is listed for this step.
Step 3: beta-Carotene => beta-Cryptoxanthin. beta-Carotene + 2 Reduced ferredoxin + H+ + Oxygen <=> beta-Cryptoxanthin + 2 Oxidized ferredoxin + H2O (R07558, EC 1.14.15.24). Catalysed by beta-carotene 3-hydroxylase: AXE80_09110.
Step 4: beta-Cryptoxanthin => Zeaxanthin. beta-Cryptoxanthin + 2 Reduced ferredoxin + H+ + Oxygen <=> Zeaxanthin + 2 Oxidized ferredoxin + H2O (R07559, EC 1.14.15.24). Catalysed by beta-carotene 3-hydroxylase: AXE80_09110.

## Further reactions
alpha-Carotene => Zeinoxanthin. alpha-Carotene + 2 Reduced ferredoxin + H+ + Oxygen <=> Zeinoxanthin + 2 Oxidized ferredoxin + H2O (R07530, EC 1.14.15.24). Catalysed by beta-carotene 3-hydroxylase: AXE80_09110.
Canthaxanthin => Phoenicoxanthin. Canthaxanthin + 2 Reduced ferredoxin + H+ + Oxygen <=> Phoenicoxanthin + 2 Oxidized ferredoxin + H2O (R07568, EC 1.14.15.24). Catalysed by beta-carotene 3-hydroxylase: AXE80_09110.
Phoenicoxanthin => Astaxanthin. Phoenicoxanthin + 2 Reduced ferredoxin + H+ + Oxygen <=> Astaxanthin + 2 Oxidized ferredoxin + H2O (R07572, EC 1.14.15.24). Catalysed by beta-carotene 3-hydroxylase: AXE80_09110.
Prephytoene diphosphate => 15-cis-Phytoene. Prephytoene diphosphate <=> all-trans-Phytoene + Diphosphate (R07270, EC 2.5.1.32). Catalysed by 15-cis-phytoene synthase: AXE80_09100.
alpha-Cryptoxanthin => Lutein. alpha-Cryptoxanthin + 2 Reduced ferredoxin + H+ + Oxygen <=> Lutein + 2 Oxidized ferredoxin + H2O (R07851, EC 1.14.15.24). Catalysed by beta-carotene 3-hydroxylase: AXE80_09110.
Echinenone => 3'-Hydroxyechinenone. Echinenone + 2 Reduced ferredoxin + H+ + Oxygen <=> 3'-Hydroxyechinenone + 2 Oxidized ferredoxin + H2O (R07561, EC 1.14.15.24). Catalysed by beta-carotene 3-hydroxylase: AXE80_09110.
3'-Hydroxyechinenone => Adonixanthin. 3'-Hydroxyechinenone + 2 Reduced ferredoxin + H+ + Oxygen <=> Adonixanthin + 2 Oxidized ferredoxin + H2O (R07569, EC 1.14.15.24). Catalysed by beta-carotene 3-hydroxylase: AXE80_09110.
Echinenone => 3-Hydroxyechinenone. Echinenone + 2 Reduced ferredoxin + H+ + Oxygen <=> 3-Hydroxyechinenone + 2 Oxidized ferredoxin + H2O (R07562, EC 1.14.15.24). Catalysed by beta-carotene 3-hydroxylase: AXE80_09110.
3-Hydroxyechinenone => Adonixanthin. 3-Hydroxyechinenone + 2 Reduced ferredoxin + H+ + Oxygen <=> Adonixanthin + 2 Oxidized ferredoxin + H2O (R07570, EC 1.14.15.24). Catalysed by beta-carotene 3-hydroxylase: AXE80_09110.

## Modules complete in this genome
Lycopene biosynthesis, geranylgeranyl-PP => lycopene (M00097)
